Pathway: Starch and sucrose metabolism - Methylomarinovum caldicuralii
KEGG pathway mcau00500
Organism: Methylomarinovum caldicuralii (Prokaryotes > Bacteria > other Gammaproteobacteria > Methylomarinovum)
Genes are placed on KEGG's reference pathway by orthology. The organism may not use every step.
Class: Metabolism > Carbohydrate metabolism

## Glycogen biosynthesis, glucose-1P => glycogen/starch (module M00854, complete in this genome)
1) D-Glucose 1-phosphate => UDP-glucose. UTP + D-Glucose 1-phosphate <=> Diphosphate + UDP-glucose (R00289, EC 2.7.7.9). Catalysed by UTP--glucose-1-phosphate uridylyltransferase: MIT9_P0814.
2) UDP-glucose => Amylose. Reaction R00292. No gene is listed for this step.
3) From the substrate of step 1: D-Glucose 1-phosphate => ADP-glucose. ATP + D-Glucose 1-phosphate <=> Diphosphate + ADP-glucose (R00948, EC 2.7.7.27). Catalysed by glucose-1-phosphate adenylyltransferase: MIT9_P1299.
4) ADP-glucose => Amylose. ADP-glucose + Amylose <=> ADP + Amylose (R02421, EC 2.4.1.21). Catalysed by starch synthase: MIT9_P1297.
5) Amylose <=> Starch (R02110, EC 2.4.1.18). Catalysed by 1,4-alpha-glucan branching enzyme: MIT9_P1298.

## Glycogen degradation, glycogen => glucose-6P (module M00855, partly present)
1) Starch => D-Glucose 1-phosphate. Starch + Orthophosphate <=> Amylose + D-Glucose 1-phosphate (R02111, EC 2.4.1.1). Catalysed by glycogen phosphorylase: MIT9_P0731, MIT9_P1320; 4-alpha-glucanotransferase: MIT9_P1300.
2) D-Glucose 1-phosphate <=> D-Glucose 6-phosphate (R08639, EC 5.4.2.2). Catalysed by phosphoglucomutase: MIT9_P2475; phosphomannomutase / phosphoglucomutase: MIT9_P2259.

## Further reactions
- Starch => Maltodextrin. Starch + n H2O <=> (n+1) Maltodextrin (R11261, EC 3.2.1.68). Catalysed by isoamylase: MIT9_P2007.
- D-Glucose => D-Glucose 6-phosphate. ATP + D-Glucose <=> ADP + D-Glucose 6-phosphate (R00299, EC 2.7.1.2). Catalysed by glucokinase: MIT9_P0137.
- D-Glucose 6-phosphate <=> D-Fructose 6-phosphate (R00771, EC 5.3.1.9). Catalysed by glucose-6-phosphate isomerase: MIT9_P0005.
- Maltose => D-Glucose + Amylose. Amylose + n D-Glucose <=> n Maltose (R05196, EC 2.4.1.25). Catalysed by 4-alpha-glucanotransferase: MIT9_P1300.

## Modules complete in this genome
- Glycogen biosynthesis, glucose-1P => glycogen/starch (M00854)
